Pathway: Bacterial secretion system - Thermoanaerobacter kivui
KEGG pathway tki03070
Organism: Thermoanaerobacter kivui (Prokaryotes > Bacteria > Clostridia > Thermoanaerobacter)
Projected from a reference pathway through KEGG orthologs, so not all of it need apply to this organism.
Class: Environmental Information Processing > Membrane transport

Gram-negative bacteria secrete a wide range of proteins whose functions include biogenesis of organelles, such as pilli and flagella, nutrient acquisition, virulence, and efflux of drugs and other toxins. Six distinct secretion systems have been shown to mediate protein export through the inner and outer membranes of Gram-negative bacteria. These pathways are highly conserved throughout the Gram-negative bacterial species. In Gram-positive bacteria, secreted proteins are commonly translocated across the single membrane by the Sec pathway or the two-arginine (Tat) pathway.

## Genes
- secD (TKV_c11410): protein translocase subunit SecD [K03072]
- secF (TKV_c11420): protein translocase subunit SecF [K03074]
- secE (TKV_c20710): protein translocase subunit SecE [K03073]
- secG (TKV_c16290): preprotein translocase SecG [K03075]
- secY (TKV_c20380): protein translocase subunit SecY [K03076]
- TKV_c11370: preprotein translocase, YajC subunit [K03210]
- TKV_c24780: membrane protein insertase, YidC/Oxa1 family [K03217]
- secA (TKV_c05070): protein translocase subunit SecA [K03070; EC 7.4.2.8]
- ftsY (TKV_c13800): signal recognition particle receptor FtsY [K03110]
- ffh (TKV_c13780): signal recognition particle protein Ffh [K03106; EC 3.6.5.4]
